HMGA2
Organism: Homo sapiens
Evidence: text mining, prediction, high-throughput screens or automatic expansion of pathway diagrams; not curated as such by hand
Identifier: P52926
Protein name: High mobility group protein HMGI-C

Text-mined or predicted regulation:
1. HMGA2 (High mobility group protein HMGI-C) induces transcription of HMGA2 [ExTRI; PMID 18505920, 23625920]
2. Transcription factors without a cited paper, each regulates transcription of HMGA2: BRF2, CXXC4, FOXP2, KMT2A [ReMap, DoRothEA confidence D]; CEBPA, CTCF, EGR1, ESR1, FOXA1, FOXP1, GATA2, GATA3, HNF4A, MITF, PRDM14, SPI1, STAT1, TAL1, TFAP2C, TP53 [PAZAR, DoRothEA confidence D]; ZNF263 [ENCODE-proximal]